Type V secretion system in Niabella soli DSM 19437

Genome GCF_000243115.2 (Bacteroidota); 1 of 4 orthologous groups present.

- TamB, Autotransporter translocation and assembly protein TamB (COG2911): NIASO_RS08980 (WP_052356655.1, 1625 aa), NIASO_RS19455 (WP_025299168.1, 1678 aa)
Not found in this genome: FhaC (COG2831), Hia (COG5295), EstA (COG5571)
